Organism: Solanum tuberosum
Source: MapMan bin assignment (PLAZA 5.0)

Genes assigned to this bin (1):
- LOC102594274 (caltractin)

MapMan bin: RNA processing > messenger ribonucleoparticle (mRNP) export > TREX-2 mRNP trafficking complex > centrin component CEN1/2
Identifier: 16.10.2.3
Parent bin: RNA processing > messenger ribonucleoparticle (mRNP) export > TREX-2 mRNP trafficking complex
